# Glycolysis / Gluconeogenesis - Drosophila grimshawi
KEGG pathway dgr00010
Organism: Drosophila grimshawi (Eukaryotes > Animals > Insects > Diptera)
The steps and any description are KEGG's general ones. This genome's genes are matched to them by orthology.
Class: Metabolism > Carbohydrate metabolism

Glycolysis is the process of converting glucose into pyruvate and generating small amounts of ATP (energy) and NADH (reducing power). It is a central pathway that produces important precursor metabolites: six-carbon compounds of glucose-6P and fructose-6P and three-carbon compounds of glycerone-P, glyceraldehyde-3P, glycerate-3P, phosphoenolpyruvate, and pyruvate. Acetyl-CoA, another important precursor metabolite, is produced by oxidative decarboxylation of pyruvate. When the enzyme genes of this pathway are examined in completely sequenced genomes, the reaction steps of three-carbon compounds from glycerone-P to pyruvate form a conserved core module, which is found in almost all organisms and which sometimes contains operon structures in bacterial genomes. Gluconeogenesis is a synthesis pathway of glucose from noncarbohydrate precursors. It is essentially a reversal of glycolysis with minor variations of alternative paths.

Glycolysis (Embden-Meyerhof pathway), glucose => pyruvate (module M00001, complete in this genome):
1. alpha-D-Glucose => alpha-D-Glucose 6-phosphate. ATP + alpha-D-Glucose <=> ADP + alpha-D-Glucose 6-phosphate (R01786, EC 2.7.1.1). Catalysed by hexokinase: 6560456, Hex-t1 (6564329), Hex-t2 (6564330), Hex-A (6565266). Alternatively: alpha-D-Glucose + ADP <=> alpha-D-Glucose 6-phosphate + AMP (R09085, EC 2.7.1.147). Catalysed by ADP-dependent glucokinase: 6556704.
2. alpha-D-Glucose 6-phosphate <=> D-Fructose 6-phosphate (R13199, EC 5.3.1.9). Catalysed by glucose-6-phosphate isomerase: Pgi (6568745).
3. D-Fructose 6-phosphate => D-Fructose 1,6-bisphosphate. ATP + D-Fructose 6-phosphate <=> ADP + D-Fructose 1,6-bisphosphate (R00756, EC 2.7.1.11). Catalysed by 6-phosphofructokinase 1: Pfk (6559765).
4. D-Fructose 1,6-bisphosphate <=> Glycerone phosphate + D-Glyceraldehyde 3-phosphate (R01068, EC 4.1.2.13). Catalysed by fructose-bisphosphate aldolase, class I: Ald1 (6563193), 6563319.
5. Glycerone phosphate <=> D-Glyceraldehyde 3-phosphate. D-Glyceraldehyde 3-phosphate <=> Glycerone phosphate (R01015, EC 5.3.1.1). Catalysed by triosephosphate isomerase (TIM): Tpi (6563771).
6. D-Glyceraldehyde 3-phosphate <=> 3-Phospho-D-glyceroyl phosphate. D-Glyceraldehyde 3-phosphate + Orthophosphate + NAD+ <=> 3-Phospho-D-glyceroyl phosphate + NADH + H+ (R01061, EC 1.2.1.12). Catalysed by glyceraldehyde 3-phosphate dehydrogenase (phosphorylating): 6561300, 6569141.
7. 3-Phospho-D-glyceroyl phosphate <=> 3-Phospho-D-glycerate. ATP + 3-Phospho-D-glycerate <=> ADP + 3-Phospho-D-glyceroyl phosphate (R01512, EC 2.7.2.3). Catalysed by phosphoglycerate kinase: 6562950, Pgk (6562952).
8. 3-Phospho-D-glycerate <=> 2-Phospho-D-glycerate. 2-Phospho-D-glycerate <=> 3-Phospho-D-glycerate (R01518, EC 5.4.2.11). Catalysed by 2,3-bisphosphoglycerate-dependent phosphoglycerate mutase: 6568100, 6568369, 6569861.
9. 2-Phospho-D-glycerate <=> Phosphoenolpyruvate. 2-Phospho-D-glycerate <=> Phosphoenolpyruvate + H2O (R00658, EC 4.2.1.11). Catalysed by enolase 1/2/3: Eno (6570241).
10. Phosphoenolpyruvate => Pyruvate. ATP + Pyruvate <=> ADP + Phosphoenolpyruvate (R00200, EC 2.7.1.40). Catalysed by pyruvate kinase: 6557621, 6557662, 6564317, 6568115, 6568116.

Gluconeogenesis, oxaloacetate => fructose-6P (module M00003, complete in this genome):
1. Oxaloacetate => Phosphoenolpyruvate. GTP + Oxaloacetate <=> GDP + Phosphoenolpyruvate + CO2 (R00431, EC 4.1.1.32). Catalysed by phosphoenolpyruvate carboxykinase (GTP): 6568834, 6568835. Alternatively: ITP + Oxaloacetate <=> IDP + Phosphoenolpyruvate + CO2 (R00726, EC 4.1.1.32). Catalysed by phosphoenolpyruvate carboxykinase (GTP): 6568834, 6568835.
2. Phosphoenolpyruvate <=> 2-Phospho-D-glycerate. Reaction R00658 (Eno), as in step 9 of module M00001.
3. 2-Phospho-D-glycerate <=> 3-Phospho-D-glycerate. Reaction R01518 (6568100, 6568369, 6569861), as in step 8 of module M00001.
4. 3-Phospho-D-glycerate <=> 3-Phospho-D-glyceroyl phosphate. Reaction R01512 (6562950, Pgk), as in step 7 of module M00001.
5. 3-Phospho-D-glyceroyl phosphate <=> D-Glyceraldehyde 3-phosphate. Reaction R01061 (6561300, 6569141), as in step 6 of module M00001.
6. D-Glyceraldehyde 3-phosphate <=> Glycerone phosphate. Reaction R01015 (Tpi), as in step 5 of module M00001.
7. Glycerone phosphate + D-Glyceraldehyde 3-phosphate <=> D-Fructose 1,6-bisphosphate. Reaction R01068 (Ald1, 6563319), as in step 4 of module M00001.
8. D-Fructose 1,6-bisphosphate => D-Fructose 6-phosphate. D-Fructose 1,6-bisphosphate + H2O <=> D-Fructose 6-phosphate + Orthophosphate (R00762, EC 3.1.3.11). Catalysed by fructose-1,6-bisphosphatase I: fbp (6567037).

Pyruvate oxidation, pyruvate => acetyl-CoA (module M00307, complete in this genome):
1. Pyruvate + Thiamin diphosphate => 2-(alpha-Hydroxyethyl)thiamine diphosphate. Pyruvate + Thiamin diphosphate <=> 2-(alpha-Hydroxyethyl)thiamine diphosphate + CO2 (R00014, EC 1.2.4.1). Catalysed by pyruvate dehydrogenase E1 component subunit alpha: 6561097, Pdha (6564638); pyruvate dehydrogenase E1 component subunit beta: Pdhb (6567379).
2. 2-(alpha-Hydroxyethyl)thiamine diphosphate + Enzyme N6-(lipoyl)lysine <=> [Dihydrolipoyllysine-residue acetyltransferase] S-acetyldihydrolipoyllysine + Thiamin diphosphate (R03270, EC 1.2.4.1). Catalysed by pyruvate dehydrogenase E1 component subunit alpha: 6561097, Pdha; pyruvate dehydrogenase E1 component subunit beta: Pdhb.
3. [Dihydrolipoyllysine-residue acetyltransferase] S-acetyldihydrolipoyllysine <=> Acetyl-CoA + Enzyme N6-(dihydrolipoyl)lysine. Acetyl-CoA + Enzyme N6-(dihydrolipoyl)lysine <=> CoA + [Dihydrolipoyllysine-residue acetyltransferase] S-acetyldihydrolipoyllysine (R02569, EC 2.3.1.12). Catalysed by pyruvate dehydrogenase E2 component (dihydrolipoyllysine-residue acetyltransferase): muc (6567194).
  Alternative to steps 1-3: Pyruvate => Acetyl-CoA. Pyruvate + CoA + NAD+ <=> Acetyl-CoA + CO2 + NADH + H+ (R00209, EC 1.2.1.104). Catalysed by pyruvate dehydrogenase E1 component subunit alpha: 6561097, Pdha; pyruvate dehydrogenase E1 component subunit beta: Pdhb; dihydrolipoyl dehydrogenase: 6558017; pyruvate dehydrogenase E2 component (dihydrolipoyllysine-residue acetyltransferase): muc.
4. Enzyme N6-(dihydrolipoyl)lysine <=> Enzyme N6-(lipoyl)lysine. Enzyme N6-(dihydrolipoyl)lysine + NAD+ <=> Enzyme N6-(lipoyl)lysine + NADH + H+ (R07618, EC 1.8.1.4). Catalysed by dihydrolipoyl dehydrogenase: 6558017.

Further reactions:
  alpha-D-Glucose <=> beta-D-Glucose (R01602, EC 5.1.3.3). Catalysed by aldose 1-epimerase: 6556668, 6556681, 6557331, 6565492.
  beta-D-Glucose => beta-D-Glucose 6-phosphate. ATP + beta-D-Glucose <=> ADP + beta-D-Glucose 6-phosphate (R01600, EC 2.7.1.1). Catalysed by hexokinase: 6560456, Hex-t1, Hex-t2, Hex-A.
  beta-D-Glucose <=> beta-D-Glucose 6-phosphate. beta-D-Glucose + ADP <=> beta-D-Glucose 6-phosphate + AMP (R09086, EC 2.7.1.147). Catalysed by ADP-dependent glucokinase: 6556704.
  alpha-D-Glucose 6-phosphate => alpha-D-Glucose. alpha-D-Glucose 6-phosphate + H2O <=> alpha-D-Glucose + Orthophosphate (R01788, EC 3.1.3.9). Catalysed by glucose-6-phosphatase: G6P (6570041).
  alpha-D-Glucose 6-phosphate <=> beta-D-Glucose 6-phosphate (R02739, EC 5.1.3.15, 5.3.1.9). Catalysed by glucose-6-phosphate 1-epimerase: 6562728; glucose-6-phosphate isomerase: Pgi.
  alpha-D-Glucose 6-phosphate <=> beta-D-Fructose 6-phosphate (R02740, EC 5.3.1.9). Catalysed by glucose-6-phosphate isomerase: Pgi.
  2,3-Bisphospho-D-glycerate => 2-Phospho-D-glycerate. 2,3-Bisphospho-D-glycerate + H2O <=> 2-Phospho-D-glycerate + Orthophosphate (R09532, EC 3.1.3.80). Catalysed by multiple inositol-polyphosphate phosphatase / 2,3-bisphosphoglycerate 3-phosphatase: Mipp1 (6558734), 6566000.
  Acetate => Acetyl-CoA. ATP + Acetate + CoA <=> AMP + Diphosphate + Acetyl-CoA (R00235, EC 6.2.1.1). Catalysed by acetyl-CoA synthetase: AcCoAS (6556453).
  Acetaldehyde <=> Acetate. Acetaldehyde + NAD+ + H2O <=> Acetate + NADH + H+ (R00710, EC 1.2.1.3). Catalysed by aldehyde dehydrogenase (NAD+): 6564138, 6566642, Aldh (6566864); aldehyde dehydrogenase family 7 member A1: Aldh7A1 (6558232).
  Acetaldehyde <=> Acetate. Acetaldehyde + NADP+ + H2O <=> Acetate + NADPH + H+ (R00711, EC 1.2.1.5). Catalysed by aldehyde dehydrogenase (NAD(P)+): Aldh-III (6560624).
  (S)-Lactate <=> Pyruvate. (S)-Lactate + NAD+ <=> Pyruvate + NADH + H+ (R00703, EC 1.1.1.27). Catalysed by L-lactate dehydrogenase: 116804974, 6557546.
  Ethanol <=> Acetaldehyde. Ethanol + NADP+ <=> Acetaldehyde + NADPH + H+ (R00746, EC 1.1.1.2). Catalysed by alcohol dehydrogenase (NADP+): 6569596.
  Ethanol <=> Acetaldehyde. Ethanol + NAD+ <=> Acetaldehyde + NADH + H+ (R00754, EC 1.1.1.1). Catalysed by alcohol dehydrogenase: 6558299, 6567070, 6567072, 6567074; S-(hydroxymethyl)glutathione dehydrogenase / alcohol dehydrogenase: Fdh (6563339).
  D-Glucose 1-phosphate <=> alpha-D-Glucose 6-phosphate (R00959, EC 5.4.2.2). Catalysed by phosphoglucomutase: Pgm1 (6557719), 6560880, 6569105; phosphoglucomutase / phosphopentomutase: 6571104.

Compounds on the reference map, across all species:
Pyruvate; Acetyl-CoA; D-Glucose; Acetate; Oxaloacetate; Thiamin diphosphate; Phosphoenolpyruvate; Acetaldehyde; D-Fructose 6-phosphate; D-Glucose 1-phosphate; Glycerone phosphate; D-Glyceraldehyde 3-phosphate; (S)-Lactate; 3-Phospho-D-glycerate; beta-D-Glucose; 3-Phospho-D-glyceroyl phosphate; alpha-D-Glucose; D-Fructose 1,6-bisphosphate; Ethanol; 2-Phospho-D-glycerate; alpha-D-Glucose 6-phosphate; 2,3-Bisphospho-D-glycerate; beta-D-Glucose 6-phosphate; Salicin; 2-(alpha-Hydroxyethyl)thiamine diphosphate; Arbutin; Arbutin 6-phosphate; Salicin 6-phosphate; Enzyme N6-(lipoyl)lysine; Enzyme N6-(dihydrolipoyl)lysine; [Dihydrolipoyllysine-residue acetyltransferase] S-acetyldihydrolipoyllysine

Modules complete in this genome:
  Glycolysis, core module involving three-carbon compounds (M00002)
  Gluconeogenesis, oxaloacetate => fructose-6P (M00003)
  Glycolysis (Embden-Meyerhof pathway), glucose => pyruvate (M00001)
  Pyruvate oxidation, pyruvate => acetyl-CoA (M00307)

Related pathways:
  Citrate cycle (TCA cycle); Pentose phosphate pathway; Starch and sucrose metabolism; Pyruvate metabolism; Propanoate metabolism
